Organism: Seongchinamella sediminis. Proteins placed by automatic annotation (unreviewed entries).

Sub-pathway: L-glutamate from L-proline
Step 2 of 2: L-glutamate gamma-semialdehyde dehydrogenase (EC 1.2.1.88); proline dehydrogenase (EC 1.5.5.2). Genes: putA (DWB85_04150, A0A3L7E0Y4)
  L-glutamate 5-semialdehyde + NAD(+) + H2O = L-glutamate + NADH + 2 H(+) [RHEA:30235]
  L-proline + a quinone = (S)-1-pyrroline-5-carboxylate + a quinol + H(+) [RHEA:23784]

Pathway: L-proline degradation into L-glutamate (amino-acid degradation) in Seongchinamella sediminis.
